Pathway: Pentose phosphate pathway - Panicum virgatum (switchgrass)
KEGG pathway pvir00030
Organism: Panicum virgatum (switchgrass) (Eukaryotes > Plants > Monocots > Grass family)
The steps and any description are KEGG's general ones. This genome's genes are matched to them by orthology.
Class: Metabolism > Carbohydrate metabolism

Pentose phosphate pathway (Pentose phosphate cycle) (module M00004, complete in this genome):
(1) beta-D-Glucose 6-phosphate => D-Glucono-1,5-lactone 6-phosphate. beta-D-Glucose 6-phosphate + NADP+ <=> D-Glucono-1,5-lactone 6-phosphate + NADPH + H+ (R02736, EC 1.1.1.363, 1.1.1.49). Catalysed by glucose-6-phosphate 1-dehydrogenase: 120641302, 120656332, 120673093, 120690966, 120692589, 120707478, 120707485, 120680731, 120652070, 120652564. Alternatively: beta-D-Glucose 6-phosphate + NAD+ <=> D-Glucono-1,5-lactone 6-phosphate + NADH + H+ (R10907, EC 1.1.1.363). Catalysed by glucose-6-phosphate 1-dehydrogenase: 120641302, 120656332, 120673093, 120690966, 120692589, 120707478, 120707485, 120680731, 120652070, 120652564.
(2) D-Glucono-1,5-lactone 6-phosphate => 6-Phospho-D-gluconate. D-Glucono-1,5-lactone 6-phosphate + H2O <=> 6-Phospho-D-gluconate (R02035, EC 3.1.1.31). Catalysed by 6-phosphogluconolactonase: 120685015, 120658595, 120689801, 120661326, 120694205, 120680054, 120652052.
(3) 6-Phospho-D-gluconate => D-Ribulose 5-phosphate. 6-Phospho-D-gluconate + NADP+ <=> D-Ribulose 5-phosphate + CO2 + NADPH + H+ (R01528, EC 1.1.1.44). Catalysed by 6-phosphogluconate dehydrogenase: 120671054, 120702378, 120672376, 120644353, 120709194, 120684602. Alternatively: 6-Phospho-D-gluconate + NAD+ <=> D-Ribulose 5-phosphate + CO2 + NADH + H+ (R10221, EC 1.1.1.343). Catalysed by 6-phosphogluconate dehydrogenase: 120671054, 120702378, 120672376, 120644353, 120709194, 120684602.
(4) D-Ribulose 5-phosphate <=> D-Xylulose 5-phosphate (R01529, EC 5.1.3.1). Catalysed by ribulose-phosphate 3-epimerase: 120647172, 120661171, 120693364, 120695792.
(5) From the product of step 3: D-Ribulose 5-phosphate <=> D-Ribose 5-phosphate. D-Ribose 5-phosphate <=> D-Ribulose 5-phosphate (R01056, EC 5.3.1.6). Catalysed by ribose 5-phosphate isomerase A: 120640496, 120659474, 120689880, 120663545, 120649559, 120665274, 120683304, 120698480.
(6) D-Ribose 5-phosphate + D-Xylulose 5-phosphate <=> Sedoheptulose 7-phosphate + D-Glyceraldehyde 3-phosphate. Sedoheptulose 7-phosphate + D-Glyceraldehyde 3-phosphate <=> D-Ribose 5-phosphate + D-Xylulose 5-phosphate (R01641, EC 2.2.1.1). Catalysed by transketolase: 120640459, 120671132, 120702502, 120681843.
(7) Sedoheptulose 7-phosphate + D-Glyceraldehyde 3-phosphate <=> D-Erythrose 4-phosphate + D-Fructose 6-phosphate (R08575, EC 2.2.1.2). Catalysed by transaldolase: 120671933, 120679021, 120709131, 120711426.
(8) D-Erythrose 4-phosphate + D-Xylulose 5-phosphate <=> D-Fructose 6-phosphate + D-Glyceraldehyde 3-phosphate. D-Fructose 6-phosphate + D-Glyceraldehyde 3-phosphate <=> D-Erythrose 4-phosphate + D-Xylulose 5-phosphate (R01067, EC 2.2.1.1). Catalysed by transketolase: 120640459, 120671132, 120702502, 120681843.
(9) D-Fructose 6-phosphate <=> alpha-D-Glucose 6-phosphate. alpha-D-Glucose 6-phosphate <=> D-Fructose 6-phosphate (R13199, EC 5.3.1.9). Catalysed by glucose-6-phosphate isomerase: 120689917, 120660934, 120649581, 120681596.
(10) alpha-D-Glucose 6-phosphate <=> beta-D-Glucose 6-phosphate (R02739, EC 5.3.1.9). Catalysed by glucose-6-phosphate isomerase: 120689917, 120660934, 120649581, 120681596.

Further reactions:
  D-Fructose 6-phosphate => D-Fructose 1,6-bisphosphate. ATP + D-Fructose 6-phosphate <=> ADP + D-Fructose 1,6-bisphosphate (R00756, EC 2.7.1.11). Catalysed by 6-phosphofructokinase 1: 120669871, 120641203, 120702644, 120673810, 120660656, 120675562, 120690830, 120705727, 120707976, 120664342, 120664868, 120695637, 120651108, 120697647, 120698069, 120712465, 120639492, 120683436.
  D-Fructose 1,6-bisphosphate <=> D-Glyceraldehyde 3-phosphate. D-Fructose 1,6-bisphosphate <=> Glycerone phosphate + D-Glyceraldehyde 3-phosphate (R01068, EC 4.1.2.13). Catalysed by fructose-bisphosphate aldolase, class I: 120655726, 120701718, 120671942, 120643748, 120703885, 120673871, 120706186, 120663701, 120708978, 120696827, 120669706, 120684405.
  D-Ribose 5-phosphate <=> 5-Phospho-alpha-D-ribose 1-diphosphate. ATP + D-Ribose 5-phosphate <=> AMP + 5-Phospho-alpha-D-ribose 1-diphosphate (R01049, EC 2.7.6.1). Catalysed by ribose-phosphate pyrophosphokinase: 120671127, 120703933, 120709035, 120654531.
  D-Glyceraldehyde 3-phosphate => 3-Phospho-D-glycerate. D-Glyceraldehyde 3-phosphate + NADP+ + H2O <=> 3-Phospho-D-glycerate + NADPH + H+ (R01058, EC 1.2.1.9). Catalysed by glyceraldehyde-3-phosphate dehydrogenase (NADP+): 120677324, 120712479.
  D-Fructose 6-phosphate <=> D-Fructose 1,6-bisphosphate. Diphosphate + D-Fructose 6-phosphate <=> Orthophosphate + D-Fructose 1,6-bisphosphate (R00764, EC 2.7.1.90). Catalysed by diphosphate-dependent phosphofructokinase: 120669959, 120657015, 120702993, 120703247, 120674427, 120660283, 120674839, 120678545, 120650150, 120710400, 120712118.
  D-Fructose 1,6-bisphosphate => D-Fructose 6-phosphate. D-Fructose 1,6-bisphosphate + H2O <=> D-Fructose 6-phosphate + Orthophosphate (R00762, EC 3.1.3.11). Catalysed by fructose-1,6-bisphosphatase I: 120671538, 120672901, 120704151, 120690466, 120708779, 120665351, 120695716, 120652891, 120698559.
  alpha-D-Glucose 6-phosphate <=> beta-D-Fructose 6-phosphate (R02740, EC 5.3.1.9). Catalysed by glucose-6-phosphate isomerase: 120689917, 120660934, 120649581, 120681596.
  D-Gluconic acid => 6-Phospho-D-gluconate. ATP + D-Gluconic acid <=> ADP + 6-Phospho-D-gluconate (R01737, EC 2.7.1.12). Catalysed by gluconokinase: 120702399, 120669568.
  D-Ribose <=> D-Ribose 5-phosphate. ATP + D-Ribose <=> ADP + D-Ribose 5-phosphate (R01051, EC 2.7.1.15). Catalysed by ribokinase: 120674365, 120710093.
  alpha-D-Ribose 1-phosphate <=> D-Ribose 5-phosphate (R01057, EC 5.4.2.2). Catalysed by phosphoglucomutase: 120688235, 120649999.
  Deoxyribose <=> 2-Deoxy-D-ribose 5-phosphate. 2-Deoxy-D-ribose 5-phosphate + ADP <=> Deoxyribose + ATP (R02750, EC 2.7.1.15). Catalysed by ribokinase: 120674365, 120710093.

Modules complete in this genome:
  Pentose phosphate pathway (Pentose phosphate cycle) (M00004)
  PRPP biosynthesis, ribose-5P => PRPP (M00005)
  Pentose phosphate pathway, oxidative phase, glucose-6P => ribulose-5P (M00006)
  Pentose phosphate pathway, non-oxidative phase, fructose-6P => ribose-5P (M00007)
